Organism: Oryza meridionalis

Inferred computationally, by protein orthology, from the curated rice pathway; names of forms and residue numbers follow that pathway's proteins.

Steps (the source gives no order; links and order are inferred where one step's product is used by another):

1. Expression of ELF3 (ABA-independent)
Outputs: OMERI06G03050
Location: nucleoplasm
Next: step 2

2. Expression of PRR37 (ABA-independent)
Outputs: OMERI07G23930
Location: nucleoplasm
Inhibited by: Mild drought [cytosol] | OMERI06G03050
Next: step 5, step 6

3. Expression of MADS50 (ABA-independent)
Outputs: OMERI03G01730
Location: nucleoplasm
Next: step 5, step 6

4. Expression of OsGI (ABA-independent)
Outputs: OMERI01G05530
Location: nucleoplasm
Activated by: Mild drought [cytosol]
Next: step 5, step 6

5. Expression of Ehd1 (ABA-independent)
Outputs: OMERI10G09420
Location: nucleoplasm
Activated by: OMERI03G01730 | OMERI01G05530
Inhibited by: OMERI07G23930
Next: step 7

6. Expression of Hd1 (ABA-independent)
Outputs: OMERI06G12450
Location: nucleoplasm
Activated by: OMERI07G23930
Inhibited by: OMERI03G01730 | OMERI01G05530
Next: step 7

7. Expression of florigens (ABA-independent)
Outputs: OMERI06G04390
Location: nucleoplasm
Activated by: OMERI10G09420
Inhibited by: OMERI06G12450

Participating genes (7): OMERI01G05530, OMERI03G01730, OMERI06G03050, OMERI06G04390, OMERI06G12450, OMERI07G23930, OMERI10G09420

Pathway: Drought escape (DE) via ABA-independent pathway
Plant Reactome R-OME-9928946

Part of: Mild drought